Coenzyme metabolism > tetrapyrrol biosynthesis > uroporphyrinogen III formation > porphobilinogen synthase
Ceratophyllum demersum, MapMan bin assignment (PLAZA 5.0)

Identifier: 7.12.2.1
Parent bin: Coenzyme metabolism > tetrapyrrol biosynthesis > uroporphyrinogen III formation

Genes assigned to this bin (2):
- CDE10G0179
- CDE10G1335
